NADH repair in Heterosigma akashiwo
Subsystem of 16bestgem Heterosigma akashiwo, a genome-scale metabolic model of Heterosigma akashiwo. It holds 3 reactions and 3 genes.

reaction | equation | compartment | EC | gene rule | PMID
RXN-12753 | NADH + H2O -> (S)-NADHX | cytosol | - | - | -
RXN-12754 | NADH + H2O -> (R)-NADHX | cytosol | - | - | -
RXN-12752: (6R)-6beta-hydroxy-1,4,5,6-tetrahydronicotinamide-adenine-dinucleotide 6-epimerase | (R)-NADHX -> (S)-NADHX | cytosol | - | (H_akashiwo_Contig36_74_1) or (H_akashiwo_Contig1_247_1) or (H_akashiwo_Contig2496_3_1) | -

Genes: H_akashiwo_Contig36_74_1, H_akashiwo_Contig1_247_1, H_akashiwo_Contig2496_3_1